# Cell wall organisation > cutin and suberin > cuticular lipid formation > omega-hydroxy fatty acyl dehydrogenase

Organism: Vanilla planifolia
Source: MapMan bin assignment (PLAZA 5.0)

Genes assigned to this bin (1):
- HPP92_005502

Identifier: 21.9.1.4
Parent bin: Cell wall organisation > cutin and suberin > cuticular lipid formation
